Lipid IV(A) biosynthesis in Haloferula luteola

Class: Glycolipid biosynthesis. Proteins placed by automatic annotation (unreviewed entries).

Sub-pathway: lipid IV(A) from (3R)-3-hydroxytetradecanoyl-[acyl-carrier-protein] and UDP-N-acetyl-alpha-D-glucosamine
Step 1 of 6: acyl-[acyl-carrier-protein]--UDP-N-acetylglucosamine O-acyltransferase (EC 2.3.1.129). Genes: lpxA (HNR46_000670, A0A840V049)
  a (3R)-hydroxyacyl-[ACP] + UDP-N-acetyl-alpha-D-glucosamine = a UDP-3-O-[(3R)-3-hydroxyacyl]-N-acetyl-alpha-D-glucosamine + holo-[ACP] [RHEA:67812]
Step 2 of 6: UDP-3-O-acyl-N-acetylglucosamine deacetylase (EC 3.5.1.108); 3-hydroxyacyl-[acyl-carrier-protein] dehydratase (EC 4.2.1.59). Genes: lpxC (HNR46_000592, A0A840V6G7)
  a UDP-3-O-[(3R)-3-hydroxyacyl]-N-acetyl-alpha-D-glucosamine + H2O = a UDP-3-O-[(3R)-3-hydroxyacyl]-alpha-D-glucosamine + acetate [RHEA:67816]
  a (3R)-hydroxyacyl-[ACP] = a (2E)-enoyl-[ACP] + H2O [RHEA:13097]
Step 6 of 6: tetraacyldisaccharide 4'-kinase (EC 2.7.1.130). Genes: lpxK (HNR46_002165, A0A840V4F1)
  a lipid A disaccharide + ATP = a lipid IVA + ADP + H(+) [RHEA:67840]
